# Pantothenate and CoA biosynthesis - Bacillus paramycoides JYZ-SD5
KEGG pathway bpay00770
Organism: Bacillus paramycoides JYZ-SD5 (Prokaryotes > Bacteria > Bacilli > Caryophanales)
Derived from the reference map by orthology, which does not show that the pathway is active here.
Only part of this genome's gene assignments is listed here.
Class: Metabolism > Metabolism of cofactors and vitamins

[Reactions]
  Pantetheine 4'-phosphate <=> Dephospho-CoA. ATP + Pantetheine 4'-phosphate <=> Diphosphate + Dephospho-CoA (R03035, EC 2.7.7.3). Catalysed by pantetheine-phosphate adenylyltransferase: coaD (AAG068_19705).
  L-Aspartate => beta-Alanine. L-Aspartate <=> beta-Alanine + CO2 (R00489, EC 4.1.1.11). Catalysed by aspartate 1-decarboxylase: panD (AAG068_07765).
  Pyruvate => (S)-2-Acetolactate. (S)-2-Acetolactate + CO2 <=> 2 Pyruvate (R00226, EC 2.2.1.6). Catalysed by acetolactate synthase I/III small subunit: ilvN (AAG068_07055).
